Pathway: Terpenoid backbone biosynthesis - Brasilonema sennae
KEGG pathway bsen00900
Organism: Brasilonema sennae (Prokaryotes > Bacteria > Cyanobacteriota > Brasilonema)
Projected from a reference pathway through KEGG orthologs, so not all of it need apply to this organism.
Only part of this genome's gene assignments is listed here.
Class: Metabolism > Metabolism of terpenoids and polyketides

## Reactions
- 2-C-Methyl-D-erythritol 4-phosphate => 4-(Cytidine 5'-diphospho)-2-C-methyl-D-erythritol. 2-C-Methyl-D-erythritol 4-phosphate + CTP <=> 4-(Cytidine 5'-diphospho)-2-C-methyl-D-erythritol + Diphosphate (R05633, EC 2.7.7.60). Catalysed by 2-C-methyl-D-erythritol 4-phosphate cytidylyltransferase: DP114_31880.
- Geranyl diphosphate => all-trans-Nonaprenyl diphosphate. Geranyl diphosphate + 7 Isopentenyl diphosphate <=> all-trans-Nonaprenyl diphosphate + 7 Diphosphate (R09250, EC 2.5.1.84). Catalysed by all-trans-nonaprenyl-diphosphate synthase: sds (DP114_08300).
- Geranylgeranyl diphosphate => Phytyl diphosphate. Geranylgeranyl diphosphate + 3 H+ + 3 NADPH <=> Phytyl diphosphate + 3 NADP+ (R02063, EC 1.3.1.83). Catalysed by geranylgeranyl diphosphate/geranylgeranyl-bacteriochlorophyllide a reductase: chlP (DP114_18890).
- Geranylgeranyl diphosphate => all-trans-Nonaprenyl diphosphate. Geranylgeranyl diphosphate + 5 Isopentenyl diphosphate <=> all-trans-Nonaprenyl diphosphate + 5 Diphosphate (R09251, EC 2.5.1.85). Catalysed by all-trans-nonaprenyl-diphosphate synthase: sds.

## Modules complete in this genome
- C5 isoprenoid biosynthesis, non-mevalonate pathway (M00096)
